MapMan bin: RNA processing > pre-mRNA splicing > spliceosome assembly and disassembly > Intron-Lariat Spliceosome (ILS) complex > component ILP1
Species: Actinidia chinensis
Database: MapMan bin assignment (PLAZA 5.0)
Identifier: 16.2.7.3.1
Parent bin: RNA processing > pre-mRNA splicing > spliceosome assembly and disassembly > Intron-Lariat Spliceosome (ILS) complex

Genes assigned to this bin (2):
- Actinidia13676
- Actinidia38395
